Aminoacyl-tRNA biosynthesis - Actinomyces respiraculi
KEGG pathway arep00970
Organism: Actinomyces respiraculi (Prokaryotes > Bacteria > Actinomycetota > Actinomyces)
The steps and any description are KEGG's general ones. This genome's genes are matched to them by orthology.
Class: Genetic Information Processing > Translation

## Reactions
  L-Tyrosine => L-Tyrosyl-tRNA(Tyr). ATP + L-Tyrosine + tRNA(Tyr) <=> AMP + Diphosphate + L-Tyrosyl-tRNA(Tyr) (R02918, EC 6.1.1.1). Catalysed by tyrosyl-tRNA synthetase: ID810_05325.
  L-Alanine => L-Alanyl-tRNA. ATP + L-Alanine + tRNA(Ala) <=> AMP + Diphosphate + L-Alanyl-tRNA (R03038, EC 6.1.1.7). Catalysed by alanyl-tRNA synthetase: alaS (ID810_05985).
  L-Arginine => L-Arginyl-tRNA(Arg). ATP + L-Arginine + tRNA(Arg) <=> AMP + Diphosphate + L-Arginyl-tRNA(Arg) (R03646, EC 6.1.1.19). Catalysed by arginyl-tRNA synthetase: ID810_02895.
  L-Asparaginyl-tRNA(Asn) => L-Aspartyl-tRNA(Asn). L-Asparaginyl-tRNA(Asn) + L-Glutamate + Orthophosphate + ADP <=> L-Aspartyl-tRNA(Asn) + L-Glutamine + ATP + H2O (R04212, EC 6.3.5.6). Catalysed by aspartyl-tRNA(Asn)/glutamyl-tRNA(Gln) amidotransferase subunit A: gatA (ID810_03655); aspartyl-tRNA(Asn)/glutamyl-tRNA(Gln) amidotransferase subunit B: gatB (ID810_03660); aspartyl-tRNA(Asn)/glutamyl-tRNA(Gln) amidotransferase subunit C: gatC (ID810_03650).
  L-Cysteine => L-Cysteinyl-tRNA(Cys). ATP + L-Cysteine + tRNA(Cys) <=> AMP + Diphosphate + L-Cysteinyl-tRNA(Cys) (R03650, EC 6.1.1.16). Catalysed by cysteinyl-tRNA synthetase: ID810_00990.
  Glutaminyl-tRNA => L-Glutamyl-tRNA(Gln). Glutaminyl-tRNA + L-Glutamate + Orthophosphate + ADP <=> L-Glutamyl-tRNA(Gln) + L-Glutamine + ATP + H2O (R03905, EC 6.3.5.7). Catalysed by aspartyl-tRNA(Asn)/glutamyl-tRNA(Gln) amidotransferase subunit A: gatA; aspartyl-tRNA(Asn)/glutamyl-tRNA(Gln) amidotransferase subunit B: gatB; aspartyl-tRNA(Asn)/glutamyl-tRNA(Gln) amidotransferase subunit C: gatC.
  Glycine => Glycyl-tRNA(Gly). ATP + Glycine + tRNA(Gly) <=> AMP + Diphosphate + Glycyl-tRNA(Gly) (R03654, EC 6.1.1.14). Catalysed by glycyl-tRNA synthetase: ID810_07060.
  L-Histidine => L-Histidyl-tRNA(His). ATP + L-Histidine + tRNA(His) <=> AMP + Diphosphate + L-Histidyl-tRNA(His) (R03655, EC 6.1.1.21). Catalysed by histidyl-tRNA synthetase: ID810_05920.
  L-Isoleucine => L-Isoleucyl-tRNA(Ile). ATP + L-Isoleucine + tRNA(Ile) <=> AMP + Diphosphate + L-Isoleucyl-tRNA(Ile) (R03656, EC 6.1.1.5). Catalysed by isoleucyl-tRNA synthetase: ID810_04560.
  L-Leucine => L-Leucyl-tRNA. ATP + L-Leucine + tRNA(Leu) <=> AMP + Diphosphate + L-Leucyl-tRNA (R03657, EC 6.1.1.4). Catalysed by leucyl-tRNA synthetase: ID810_07545.
  L-Lysine => L-Lysyl-tRNA. ATP + L-Lysine + tRNA(Lys) <=> AMP + Diphosphate + L-Lysyl-tRNA (R03658, EC 6.1.1.6). Catalysed by lysyl-tRNA synthetase, class II: lysX (ID810_09440), ID810_10275.
  L-Methionine => L-Methionyl-tRNA. ATP + L-Methionine + tRNA(Met) <=> AMP + Diphosphate + L-Methionyl-tRNA (R03659, EC 6.1.1.10). Catalysed by methionyl-tRNA synthetase: ID810_01290.
  L-Methionyl-tRNA + 10-Formyltetrahydrofolate <=> Tetrahydrofolate + N-Formylmethionyl-tRNA (R03940, EC 2.1.2.9). Catalysed by methionyl-tRNA formyltransferase: ID810_06100.
  L-Phenylalanine => L-Phenylalanyl-tRNA(Phe). ATP + L-Phenylalanine + tRNA(Phe) <=> AMP + Diphosphate + L-Phenylalanyl-tRNA(Phe) (R03660, EC 6.1.1.20). Catalysed by phenylalanyl-tRNA synthetase alpha chain: pheS (ID810_05245); phenylalanyl-tRNA synthetase beta chain: ID810_05250.
  L-Proline => L-Prolyl-tRNA(Pro). ATP + L-Proline + tRNA(Pro) <=> AMP + Diphosphate + L-Prolyl-tRNA(Pro) (R03661, EC 6.1.1.15). Catalysed by prolyl-tRNA synthetase: ID810_04850.
  L-Serine => L-Seryl-tRNA(Ser). ATP + L-Serine + tRNA(Ser) <=> AMP + Diphosphate + L-Seryl-tRNA(Ser) (R03662, EC 6.1.1.11). Catalysed by seryl-tRNA synthetase: serS (ID810_00435).
  L-Threonine => L-Threonyl-tRNA(Thr). ATP + L-Threonine + tRNA(Thr) <=> AMP + Diphosphate + L-Threonyl-tRNA(Thr) (R03663, EC 6.1.1.3). Catalysed by threonyl-tRNA synthetase: ID810_05810.
  L-Tryptophan => L-Tryptophanyl-tRNA(Trp). ATP + L-Tryptophan + tRNA(Trp) <=> AMP + Diphosphate + L-Tryptophanyl-tRNA(Trp) (R03664, EC 6.1.1.2). Catalysed by tryptophanyl-tRNA synthetase: trpS (ID810_03295).
  L-Valine => L-Valyl-tRNA(Val). ATP + L-Valine + tRNA(Val) <=> AMP + Diphosphate + L-Valyl-tRNA(Val) (R03665, EC 6.1.1.9). Catalysed by valyl-tRNA synthetase: valS (ID810_04425).
  L-Aspartate => L-Aspartyl-tRNA(Asp). tRNA(Asp) + L-Aspartate + ATP <=> L-Aspartyl-tRNA(Asp) + Diphosphate + AMP (R05577, EC 6.1.1.12). Catalysed by aspartyl-tRNA synthetase: aspS (ID810_05950).
  L-Glutamate => L-Glutamyl-tRNA(Glu). tRNA(Glu) + L-Glutamate + ATP <=> L-Glutamyl-tRNA(Glu) + Diphosphate + AMP (R05578, EC 6.1.1.17). Catalysed by glutamyl-tRNA synthetase: ID810_08420.
  L-Serine => L-Seryl-tRNA(Sec). ATP + L-Serine + tRNA(Sec) <=> AMP + Diphosphate + L-Seryl-tRNA(Sec) (R08218, EC 6.1.1.11). Catalysed by seryl-tRNA synthetase: serS.

## Other genes on the map
  ID810_05555: tRNA-Asn [K14220]
  ID810_03885: tRNA-His [K14226]
  ID810_11600: tRNA-Pro [K14232]
